# Purine metabolism - Fusarium oxysporum
KEGG pathway fox00230
Organism: Fusarium oxysporum (Eukaryotes > Fungi > Ascomycetes > Sordariomycetes)
The steps and any description are KEGG's general ones. This genome's genes are matched to them by orthology.
Class: Metabolism > Nucleotide metabolism

De novo purine biosynthesis, PRPP + glutamine => IMP (module M00048, complete in this genome)
Step 1: 5-Phospho-alpha-D-ribose 1-diphosphate + L-Glutamine => 5-Phosphoribosylamine. 5-Phosphoribosylamine + Diphosphate + L-Glutamate <=> L-Glutamine + 5-Phospho-alpha-D-ribose 1-diphosphate + H2O (R01072, EC 2.4.2.14). Catalysed by amidophosphoribosyltransferase: FOXG_08429.
Step 2: 5-Phosphoribosylamine => 5'-Phosphoribosylglycinamide. ATP + 5-Phosphoribosylamine + Glycine <=> ADP + Orthophosphate + 5'-Phosphoribosylglycinamide (R04144, EC 6.3.4.13). Catalysed by phosphoribosylamine--glycine ligase / phosphoribosylformylglycinamidine cyclo-ligase: FOXG_10535.
Step 3: 5'-Phosphoribosylglycinamide => 5'-Phosphoribosyl-N-formylglycinamide. 10-Formyltetrahydrofolate + 5'-Phosphoribosylglycinamide <=> Tetrahydrofolate + 5'-Phosphoribosyl-N-formylglycinamide (R04325, EC 2.1.2.2). Catalysed by phosphoribosylglycinamide formyltransferase: FOXG_03225.
Step 4: 5'-Phosphoribosyl-N-formylglycinamide => 2-(Formamido)-N1-(5'-phosphoribosyl)acetamidine. ATP + 5'-Phosphoribosyl-N-formylglycinamide + L-Glutamine + H2O <=> ADP + Orthophosphate + 2-(Formamido)-N1-(5'-phosphoribosyl)acetamidine + L-Glutamate (R04463, EC 6.3.5.3). Catalysed by phosphoribosylformylglycinamidine synthase: FOXG_06129.
Step 5: 2-(Formamido)-N1-(5'-phosphoribosyl)acetamidine => Aminoimidazole ribotide. ATP + 2-(Formamido)-N1-(5'-phosphoribosyl)acetamidine <=> ADP + Orthophosphate + Aminoimidazole ribotide (R04208, EC 6.3.3.1). Catalysed by phosphoribosylamine--glycine ligase / phosphoribosylformylglycinamidine cyclo-ligase: FOXG_10535.
Step 6: Aminoimidazole ribotide => 5-Carboxyamino-1-(5-phospho-D-ribosyl)imidazole. Reaction R07404. No gene is listed for this step.
Step 7: 5-Carboxyamino-1-(5-phospho-D-ribosyl)imidazole <=> 1-(5-Phospho-D-ribosyl)-5-amino-4-imidazolecarboxylate. Reaction R07405. No gene is listed for this step.
  Alternative to steps 6-7: Aminoimidazole ribotide <=> 1-(5-Phospho-D-ribosyl)-5-amino-4-imidazolecarboxylate. 1-(5-Phospho-D-ribosyl)-5-amino-4-imidazolecarboxylate <=> Aminoimidazole ribotide + CO2 (R04209, EC 4.1.1.21). Catalysed by phosphoribosylaminoimidazole carboxylase: FOXG_04841.
Step 8: 1-(5-Phospho-D-ribosyl)-5-amino-4-imidazolecarboxylate <=> 1-(5'-Phosphoribosyl)-5-amino-4-(N-succinocarboxamide)-imidazole. ATP + 1-(5-Phospho-D-ribosyl)-5-amino-4-imidazolecarboxylate + L-Aspartate <=> ADP + Orthophosphate + 1-(5'-Phosphoribosyl)-5-amino-4-(N-succinocarboxamide)-imidazole (R04591, EC 6.3.2.6). Catalysed by phosphoribosylaminoimidazole-succinocarboxamide synthase: FOXG_06144.
Step 9: 1-(5'-Phosphoribosyl)-5-amino-4-(N-succinocarboxamide)-imidazole <=> 1-(5'-Phosphoribosyl)-5-amino-4-imidazolecarboxamide. 1-(5'-Phosphoribosyl)-5-amino-4-(N-succinocarboxamide)-imidazole <=> Fumarate + 1-(5'-Phosphoribosyl)-5-amino-4-imidazolecarboxamide (R04559, EC 4.3.2.2). Catalysed by adenylosuccinate lyase: FOXG_05823, FOXG_16942.
Step 10: 1-(5'-Phosphoribosyl)-5-amino-4-imidazolecarboxamide => 1-(5'-Phosphoribosyl)-5-formamido-4-imidazolecarboxamide. 10-Formyltetrahydrofolate + 1-(5'-Phosphoribosyl)-5-amino-4-imidazolecarboxamide <=> Tetrahydrofolate + 1-(5'-Phosphoribosyl)-5-formamido-4-imidazolecarboxamide (R04560, EC 2.1.2.3). Catalysed by phosphoribosylaminoimidazolecarboxamide formyltransferase / IMP cyclohydrolase: FOXG_00421.
Step 11: 1-(5'-Phosphoribosyl)-5-formamido-4-imidazolecarboxamide <=> IMP. IMP + H2O <=> 1-(5'-Phosphoribosyl)-5-formamido-4-imidazolecarboxamide (R01127, EC 3.5.4.10). Catalysed by phosphoribosylaminoimidazolecarboxamide formyltransferase / IMP cyclohydrolase: FOXG_00421.

Adenine ribonucleotide biosynthesis, IMP => ADP,ATP (module M00049, complete in this genome)
Step 1: IMP => N6-(1,2-Dicarboxyethyl)-AMP. GTP + IMP + L-Aspartate <=> GDP + Orthophosphate + N6-(1,2-Dicarboxyethyl)-AMP (R01135, EC 6.3.4.4). Catalysed by adenylosuccinate synthase: FOXG_07942, FOXG_08747, FOXG_19248.
Step 2: N6-(1,2-Dicarboxyethyl)-AMP => AMP. N6-(1,2-Dicarboxyethyl)-AMP <=> Fumarate + AMP (R01083, EC 4.3.2.2). Catalysed by adenylosuccinate lyase: FOXG_05823, FOXG_16942.
Step 3: AMP <=> ADP. ATP + AMP <=> 2 ADP (R00127, EC 2.7.4.3). Catalysed by adenylate kinase: FOXG_12661; adenylate kinase: FOXG_01423. Alternatively: Nucleoside triphosphate + AMP <=> NDP + ADP (R00333, EC 2.7.4.10). Catalysed by nucleoside-triphosphate--adenylate kinase: FOXG_05770.
Step 4: ADP <=> ATP. ATP + NDP <=> ADP + Nucleoside triphosphate (R00331, EC 2.7.4.6). Catalysed by nucleoside-diphosphate kinase: FOXG_07677.

Guanine ribonucleotide biosynthesis, IMP => GDP,GTP (module M00050, complete in this genome)
Step 1: IMP => Xanthosine 5'-phosphate. IMP + NAD+ + H2O <=> Xanthosine 5'-phosphate + NADH + H+ (R01130, EC 1.1.1.205). Catalysed by IMP dehydrogenase: FOXG_00823.
Step 2: Xanthosine 5'-phosphate => GMP. ATP + Xanthosine 5'-phosphate + Ammonia <=> AMP + Diphosphate + GMP (R01230, EC 6.3.5.2). Catalysed by GMP synthase (glutamine-hydrolysing): FOXG_03059. Alternatively: ATP + Xanthosine 5'-phosphate + L-Glutamine + H2O <=> AMP + Diphosphate + GMP + L-Glutamate (R01231, EC 6.3.5.2). Catalysed by GMP synthase (glutamine-hydrolysing): FOXG_03059.
Step 3: GMP <=> GDP. ATP + GMP <=> ADP + GDP (R00332, EC 2.7.4.8). Catalysed by guanylate kinase: FOXG_05814, FOXG_07657.
Step 4: GDP <=> GTP. ATP + GDP <=> ADP + GTP (R00330, EC 2.7.4.6). Catalysed by nucleoside-diphosphate kinase: FOXG_07677.

Deoxyribonucleotide biosynthesis, ADP/GDP/CDP/UDP => dATP/dGTP/dCTP/dUTP (module M00053, complete in this genome)
Step 1: ADP => dADP. dADP + Thioredoxin disulfide + H2O <=> Thioredoxin + ADP (R02017, EC 1.17.4.1). Catalysed by ribonucleoside-diphosphate reductase subunit M1: FOXG_07921; ribonucleoside-diphosphate reductase subunit M2: FOXG_09492.
Step 2: dADP <=> dATP. ATP + dADP <=> ADP + dATP (R01137, EC 2.7.4.6). Catalysed by nucleoside-diphosphate kinase: FOXG_07677.
Step 3: New starting compound: GDP => dGDP. dGDP + Thioredoxin disulfide + H2O <=> GDP + Thioredoxin (R02019, EC 1.17.4.1). Catalysed by ribonucleoside-diphosphate reductase subunit M1: FOXG_07921; ribonucleoside-diphosphate reductase subunit M2: FOXG_09492.
Step 4: dGDP <=> dGTP. ATP + dGDP <=> ADP + dGTP (R01857, EC 2.7.4.6). Catalysed by nucleoside-diphosphate kinase: FOXG_07677.
Step 5: New starting compound: CDP => dCDP. dCDP + Thioredoxin disulfide + H2O <=> Thioredoxin + CDP (R02024, EC 1.17.4.1). Catalysed by ribonucleoside-diphosphate reductase subunit M1: FOXG_07921; ribonucleoside-diphosphate reductase subunit M2: FOXG_09492.
Step 6: dCDP => dCTP. ATP + dCDP <=> ADP + dCTP (R02326, EC 2.7.4.6). Catalysed by nucleoside-diphosphate kinase: FOXG_07677.
Step 7: New starting compound: UDP => dUDP. dUDP + Thioredoxin disulfide + H2O <=> Thioredoxin + UDP (R02018, EC 1.17.4.1). Catalysed by ribonucleoside-diphosphate reductase subunit M1: FOXG_07921; ribonucleoside-diphosphate reductase subunit M2: FOXG_09492.
Step 8: dUDP => dUTP. ATP + dUDP <=> ADP + dUTP (R02331, EC 2.7.4.6). Catalysed by nucleoside-diphosphate kinase: FOXG_07677.

Adenine ribonucleotide degradation, AMP => Urate (module M00958, partly present)
Step 1: AMP => IMP. AMP + H2O <=> IMP + Ammonia (R00181, EC 3.5.4.6). Catalysed by AMP deaminase: FOXG_00003.
Step 2: IMP => Inosine. IMP + H2O <=> Inosine + Orthophosphate (R01126, EC 3.1.3.5, 3.1.3.99, 3.1.3.-). Catalysed by 5'/3'-nucleotidase: FOXG_21887; IMP and pyridine-specific 5'-nucleotidase: FOXG_03639.
Step 3: From the substrate of step 1: AMP => Adenosine. AMP + H2O <=> Adenosine + Orthophosphate (R00183, EC 3.1.3.5). Catalysed by 5'/3'-nucleotidase: FOXG_21887.
Step 4: Adenosine => Inosine. Adenosine + H2O <=> Inosine + Ammonia (R01560, EC 3.5.4.4). Catalysed by adenosine deaminase: FOXG_10730; adenosine deaminase CECR1: FOXG_05198, FOXG_08182, FOXG_20408.
Step 5: Inosine <=> Hypoxanthine. Reaction R01863. No gene is listed for this step.
Step 6: Hypoxanthine => Xanthine. Hypoxanthine + NAD+ + H2O <=> Xanthine + NADH + H+ (R01768, EC 1.17.1.4). Catalysed by xanthine dehydrogenase/oxidase: FOXG_11147, FOXG_15354. Alternatively: Hypoxanthine + Oxygen + H2O <=> Xanthine + Hydrogen peroxide (R01769, EC 1.17.3.2). Catalysed by xanthine dehydrogenase/oxidase: FOXG_11147, FOXG_15354.
Step 7: Xanthine => Urate. Xanthine + NAD+ + H2O <=> Urate + NADH + H+ (R02103, EC 1.17.1.4). Catalysed by xanthine dehydrogenase/oxidase: FOXG_11147, FOXG_15354. Alternatively: Xanthine + H2O + Oxygen <=> Urate + Hydrogen peroxide (R02107, EC 1.17.3.2). Catalysed by xanthine dehydrogenase/oxidase: FOXG_11147, FOXG_15354.

Purine degradation, xanthine => urea (module M00546, partly present)
Step 1: Xanthine => Urate. Reaction R02103 (FOXG_11147, FOXG_15354), as in step 7 of module M00958. Alternatively: Reaction R02107 (FOXG_11147, FOXG_15354), as in step 7 of module M00958.
Step 2: Urate => 5-Hydroxyisourate. Urate + Oxygen + H2O <=> 5-Hydroxyisourate + Hydrogen peroxide (R02106, EC 1.7.3.3). Catalysed by urate oxidase: FOXG_11511.
Step 3: 5-Hydroxyisourate => 5-Hydroxy-2-oxo-4-ureido-2,5-dihydro-1H-imidazole-5-carboxylate. 5-Hydroxyisourate + H2O <=> 5-Hydroxy-2-oxo-4-ureido-2,5-dihydro-1H-imidazole-5-carboxylate (R06601, EC 3.5.2.17). Catalysed by 5-hydroxyisourate hydrolase: FOXG_05535.
Step 4: 5-Hydroxy-2-oxo-4-ureido-2,5-dihydro-1H-imidazole-5-carboxylate => (S)-Allantoin. Reaction R06604. No gene is listed for this step.
Step 5: (S)-Allantoin <=> Allantoate. (S)-Allantoin + H2O <=> Allantoate (R02425, EC 3.5.2.5). Catalysed by allantoinase: FOXG_12869.
Step 6: Allantoate <=> Urea. Allantoate + H2O <=> (S)-Ureidoglycolate + Urea (R02422, EC 3.5.3.4). Catalysed by allantoicase: FOXG_07697.

Guanine ribonucleotide degradation, GMP => Urate (module M00959, partly present)
Step 1: GMP => Guanosine. GMP + H2O <=> Guanosine + Orthophosphate (R01227, EC 3.1.3.5). Catalysed by 5'/3'-nucleotidase: FOXG_21887.
Step 2: Guanosine <=> Guanine. Reaction R02147. No gene is listed for this step.
Step 3: Guanine => Xanthine. Guanine + H2O <=> Xanthine + Ammonia (R01676, EC 3.5.4.3). Catalysed by guanine deaminase: FOXG_06393, FOXG_12196.
Step 4: Xanthine => Urate. Reaction R02103 (FOXG_11147, FOXG_15354), as in step 7 of module M00958. Alternatively: Reaction R02107 (FOXG_11147, FOXG_15354), as in step 7 of module M00958.

Further reactions
  D-Ribose 5-phosphate => 5-Phospho-alpha-D-ribose 1-diphosphate. ATP + D-Ribose 5-phosphate <=> AMP + 5-Phospho-alpha-D-ribose 1-diphosphate (R01049, EC 2.7.6.1). Catalysed by ribose-phosphate pyrophosphokinase: FOXG_05939, FOXG_11365, FOXG_12773.
  1-(5'-Phosphoribosyl)-5-amino-4-imidazolecarboxamide <=> 5-Amino-4-imidazolecarboxyamide. 1-(5'-Phosphoribosyl)-5-amino-4-imidazolecarboxamide + Diphosphate <=> 5-Amino-4-imidazolecarboxyamide + 5-Phospho-alpha-D-ribose 1-diphosphate (R04378, EC 2.4.2.7). Catalysed by adenine phosphoribosyltransferase: FOXG_01052.
  Adenine => Hypoxanthine. Adenine + H2O <=> Hypoxanthine + Ammonia (R01244, EC 3.5.4.2). Catalysed by adenine deaminase: FOXG_11141.
  dAMP <=> dADP. ATP + dAMP <=> ADP + dADP (R01547, EC 2.7.4.3). Catalysed by adenylate kinase: FOXG_12661; adenylate kinase: FOXG_01423.
  dAMP <=> Deoxyadenosine. dAMP + H2O <=> Deoxyadenosine + Orthophosphate (R02088, EC 3.1.3.5, 3.1.3.89). Catalysed by 5'/3'-nucleotidase: FOXG_21887; 5'-deoxynucleotidase: FOXG_03122, FOXG_09219, FOXG_14280.
  Deoxyadenosine => Deoxyinosine. Deoxyadenosine + H2O <=> Deoxyinosine + Ammonia (R02556, EC 3.5.4.4). Catalysed by adenosine deaminase: FOXG_10730; adenosine deaminase CECR1: FOXG_05198, FOXG_08182, FOXG_20408.
  Adenine => 8-Hydroxyadenine. Adenine + NAD+ + H2O <=> 8-Hydroxyadenine + NADH + H+ (R12987, EC 1.17.1.4). Catalysed by xanthine dehydrogenase/oxidase: FOXG_11147, FOXG_15354.
  8-Hydroxyadenine => 2,8-Dihydroxyadenine. 8-Hydroxyadenine + NAD+ + H2O <=> 2,8-Dihydroxyadenine + NADH + H+ (R12988, EC 1.17.1.4). Catalysed by xanthine dehydrogenase/oxidase: FOXG_11147, FOXG_15354.
  8-Hydroxyadenine => 2,8-Dihydroxyadenine. 8-Hydroxyadenine + H2O + Oxygen <=> 2,8-Dihydroxyadenine + Hydrogen peroxide (R12990, EC 1.17.3.2). Catalysed by xanthine dehydrogenase/oxidase: FOXG_11147, FOXG_15354.
  Adenine => 8-Hydroxyadenine. Adenine + H2O + Oxygen <=> 8-Hydroxyadenine + Hydrogen peroxide (R12989, EC 1.17.3.2). Catalysed by xanthine dehydrogenase/oxidase: FOXG_11147, FOXG_15354.
  AMP <=> Adenine. AMP + Diphosphate <=> Adenine + 5-Phospho-alpha-D-ribose 1-diphosphate (R00190, EC 2.4.2.7). Catalysed by adenine phosphoribosyltransferase: FOXG_01052.
  Adenosine <=> AMP. ATP + Adenosine <=> ADP + AMP (R00185, EC 2.7.1.20). Catalysed by adenosine kinase: FOXG_01888.
  Xanthosine 5'-phosphate => Xanthosine. Xanthosine 5'-phosphate + H2O <=> Xanthosine + Orthophosphate (R02719, EC 3.1.3.5). Catalysed by 5'/3'-nucleotidase: FOXG_21887.
  (S)-Ureidoglycine => (S)-Ureidoglycolate. (S)-Ureidoglycine + H2O <=> (S)-Ureidoglycolate + Ammonia (R05554, EC 3.5.3.26). Catalysed by (S)-ureidoglycine aminohydrolase: FOXG_13537.
  (S)-Ureidoglycolate <=> Urea + Glyoxylate. (S)-Ureidoglycolate <=> Glyoxylate + Urea (R00776, EC 4.3.2.3). Catalysed by ureidoglycolate lyase: FOXG_05225.
  Urea => HCO3- + Ammonia. Urea + 2 H2O <=> HCO3- + 2 Ammonia (R13420, EC 3.5.1.5). Catalysed by urease: FOXG_01071, FOXG_17146.
  ADP => AMP. ADP + H2O <=> AMP + Orthophosphate (R00122, EC 3.6.1.5). Catalysed by Golgi apyrase: FOXG_11355.
  ADP => P1,P4-Bis(5'-adenosyl)tetraphosphate. ADP + ATP <=> Orthophosphate + P1,P4-Bis(5'-adenosyl)tetraphosphate (R00126, EC 2.7.7.53). Catalysed by sulfate adenylyltransferase (ADP) / ATP adenylyltransferase: FOXG_02345.
  ATP => ADP. ATP + H2O <=> ADP + Orthophosphate (R00086, EC 3.6.1.5). Catalysed by Golgi apyrase: FOXG_11355.
  ATP => 3',5'-Cyclic AMP. ATP <=> 3',5'-Cyclic AMP + Diphosphate (R00089, EC 4.6.1.1). Catalysed by adenylate cyclase: FOXG_00154.
  GDP => GMP. GDP + H2O <=> GMP + Orthophosphate (R00328, EC 3.6.1.5). Catalysed by Golgi apyrase: FOXG_11355.
  dGTP => dGMP. dGTP + H2O <=> dGMP + Diphosphate (R01855, EC 3.6.1.-). Catalysed by XTP/dITP diphosphohydrolase: FOXG_01422, FOXG_14510.
  dGMP <=> Deoxyguanosine. dGMP + H2O <=> Deoxyguanosine + Orthophosphate (R01968, EC 3.1.3.5, 3.1.3.89). Catalysed by 5'/3'-nucleotidase: FOXG_21887; 5'-deoxynucleotidase: FOXG_03122, FOXG_09219, FOXG_14280.
  dGMP <=> dGDP. ATP + dGMP <=> ADP + dGDP (R02090, EC 2.7.4.8). Catalysed by guanylate kinase: FOXG_05814, FOXG_07657.
  N6-Succino-2-amino-2'-deoxyadenylate => dZMP. N6-Succino-2-amino-2'-deoxyadenylate <=> dZMP + Fumarate (R12851, EC 4.3.2.2). Catalysed by adenylosuccinate lyase: FOXG_05823, FOXG_16942.
  dZMP => dZDP. dZMP + ATP <=> dZDP + ADP (R12852, EC 2.7.4.8). Catalysed by guanylate kinase: FOXG_05814, FOXG_07657.
  dZDP => dZTP. dZDP + ATP <=> dZTP + ADP (R12853, EC 2.7.4.6). Catalysed by nucleoside-diphosphate kinase: FOXG_07677.
  GTP => GDP. GTP + H2O <=> GDP + Orthophosphate (R00335, EC 3.6.1.5). Catalysed by Golgi apyrase: FOXG_11355.
  Guanosine 3'-diphosphate 5'-triphosphate <=> Guanosine 3',5'-bis(diphosphate). Guanosine 3'-diphosphate 5'-triphosphate + H2O <=> Guanosine 3',5'-bis(diphosphate) + Orthophosphate (R03409, EC 3.6.1.11). Catalysed by exopolyphosphatase: FOXG_09181.
  GTP => 3',5'-Cyclic GMP. GTP <=> 3',5'-Cyclic GMP + Diphosphate (R00434, EC 4.6.1.1). Catalysed by adenylate cyclase: FOXG_00154.
  P1,P3-Bis(5'-adenosyl) triphosphate => ADP. P1,P3-Bis(5'-adenosyl) triphosphate + H2O <=> ADP + AMP (R00187, EC 3.6.1.29). Catalysed by bis(5'-adenosyl)-triphosphatase: FOXG_08253.
  ITP => IDP. ITP + H2O <=> IDP + Orthophosphate (R00719, EC 3.6.1.5). Catalysed by Golgi apyrase: FOXG_11355.
  IDP <=> ITP. ATP + IDP <=> ADP + ITP (R00722, EC 2.7.4.6). Catalysed by nucleoside-diphosphate kinase: FOXG_07677.
  ITP => IMP. ITP + H2O <=> IMP + Diphosphate (R00720, EC 3.6.1.66). Catalysed by XTP/dITP diphosphohydrolase: FOXG_01422, FOXG_14510.
  IDP => IMP. IDP + H2O <=> IMP + Orthophosphate (R00961, EC 3.6.1.5). Catalysed by Golgi apyrase: FOXG_11355.
  ADP-ribose => D-Ribose 5-phosphate. ADP-ribose + H2O <=> AMP + D-Ribose 5-phosphate (R01054, EC 3.6.1.13, 3.6.1.-). Catalysed by ADP-ribose diphosphatase: FOXG_01294, FOXG_09021.
  ADP-ribose => alpha-D-Ribose 1-phosphate. ADP-ribose + H2O <=> alpha-D-Ribose 1-phosphate + AMP (R01885, EC 3.6.1.21). Catalysed by ADP-sugar diphosphatase: FOXG_01293.
  alpha-D-Ribose 1-phosphate <=> D-Ribose 5-phosphate (R01057, EC 5.4.2.2). Catalysed by phosphoglucomutase: FOXG_00670.
  XTP => Xanthosine 5'-phosphate. XTP + H2O <=> Xanthosine 5'-phosphate + Diphosphate (R02720, EC 3.6.1.66). Catalysed by XTP/dITP diphosphohydrolase: FOXG_01422, FOXG_14510.
  dIDP <=> dITP. ATP + dIDP <=> ADP + dITP (R03530, EC 2.7.4.6). Catalysed by nucleoside-diphosphate kinase: FOXG_07677.
  dITP => 2'-Deoxyinosine 5'-phosphate. dITP + H2O <=> 2'-Deoxyinosine 5'-phosphate + Diphosphate (R03531, EC 3.6.1.66). Catalysed by XTP/dITP diphosphohydrolase: FOXG_01422, FOXG_14510.
  3'-AMP => Adenosine. 3'-AMP + H2O <=> Adenosine + Orthophosphate (R01562, EC 3.1.3.6). Catalysed by 5'/3'-nucleotidase: FOXG_21887.
  Guanosine 3'-phosphate => Guanosine. Guanosine 3'-phosphate + H2O <=> Guanosine + Orthophosphate (R02148, EC 3.1.3.6). Catalysed by 5'/3'-nucleotidase: FOXG_21887.
  Sulfate => Adenylyl sulfate. ATP + Sulfate <=> Diphosphate + Adenylyl sulfate (R00529, EC 2.7.7.4). Catalysed by sulfate adenylyltransferase: FOXG_03600.
  Adenylyl sulfate => 3'-Phosphoadenylyl sulfate. ATP + Adenylyl sulfate <=> ADP + 3'-Phosphoadenylyl sulfate (R00509, EC 2.7.1.25). Catalysed by adenylylsulfate kinase: FOXG_00055.
  Adenylyl sulfate => P1,P4-Bis(5'-adenosyl)tetraphosphate. Adenylyl sulfate + ATP <=> Sulfate + P1,P4-Bis(5'-adenosyl)tetraphosphate (R01618, EC 2.7.7.53). Catalysed by sulfate adenylyltransferase (ADP) / ATP adenylyltransferase: FOXG_02345.

Modules complete in this genome
  De novo purine biosynthesis, PRPP + glutamine => IMP (M00048)
  Adenine ribonucleotide biosynthesis, IMP => ADP,ATP (M00049)
  Guanine ribonucleotide biosynthesis, IMP => GDP,GTP (M00050)
  Deoxyribonucleotide biosynthesis, ADP/GDP/CDP/UDP => dATP/dGTP/dCTP/dUTP (M00053)
  PRPP biosynthesis, ribose-5P => PRPP (M00005)
